# Propanoate metabolism - Thermoanaerobacterium saccharolyticum
KEGG pathway tsh00640
Organism: Thermoanaerobacterium saccharolyticum (Prokaryotes > Bacteria > Clostridia > Thermoanaerobacterium)
The steps and any description are KEGG's general ones. This genome's genes are matched to them by orthology.
Class: Metabolism > Carbohydrate metabolism

[Propanoyl-CoA metabolism, propanoyl-CoA => succinyl-CoA (module M00741, partly present)]
1. Propanoyl-CoA => (S)-Methylmalonyl-CoA. Reaction R01859. No gene is listed for this step.
2. (S)-Methylmalonyl-CoA <=> (R)-Methylmalonyl-CoA. (R)-Methylmalonyl-CoA <=> (S)-Methylmalonyl-CoA (R02765, EC 5.1.99.1). Catalysed by methylmalonyl-CoA/ethylmalonyl-CoA epimerase: Tsac_2166.
3. (R)-Methylmalonyl-CoA <=> Succinyl-CoA (R00833, EC 5.4.99.2). Catalysed by methylmalonyl-CoA mutase, N-terminal domain: Tsac_2169; methylmalonyl-CoA mutase, C-terminal domain: Tsac_2168.

[Further reactions]
- Propanoyl phosphate <=> Propanoyl-CoA. Propanoyl-CoA + Orthophosphate <=> Propanoyl phosphate + CoA (R00921, EC 2.3.1.8). Catalysed by phosphate acetyltransferase: Tsac_1744.
- 2-Oxobutanoate <=> Propanoyl-CoA. 2-Oxobutanoate + CoA <=> Propanoyl-CoA + Formate (R06987, EC 2.3.1.54). Catalysed by formate C-acetyltransferase: Tsac_0628.
- Enzyme N6-(dihydrolipoyl)lysine => Enzyme N6-(lipoyl)lysine. Enzyme N6-(dihydrolipoyl)lysine + NAD+ <=> Enzyme N6-(lipoyl)lysine + NADH + H+ (R07618, EC 1.8.1.4). Catalysed by dihydrolipoyl dehydrogenase: Tsac_2347.
- Propanoate <=> Propanoyl phosphate. ATP + Propanoate <=> ADP + Propanoyl phosphate (R01353, EC 2.7.2.1). Catalysed by acetate kinase: Tsac_1745.
- beta-Alanine <=> 3-Oxopropanoate. beta-Alanine + 2-Oxoglutarate <=> 3-Oxopropanoate + L-Glutamate (R00908, EC 2.6.1.120). Catalysed by beta-alanine---2-oxoglutarate transaminase: Tsac_2220.
- 2-Hydroxybutanoic acid <=> 2-Oxobutanoate. 2-Hydroxybutanoic acid + NAD+ <=> 2-Oxobutanoate + NADH + H+ (R01000, EC 1.1.1.27). Catalysed by L-lactate dehydrogenase: Tsac_0179.
- Glycerone phosphate => Methylglyoxal. Glycerone phosphate <=> Methylglyoxal + Orthophosphate (R01016, EC 4.2.3.3). Catalysed by methylglyoxal synthase: Tsac_2114.
- Propane-1,2-diol => Propanal. Propane-1,2-diol <=> Propanal + H2O (R02376, EC 4.2.1.28). Catalysed by propanediol dehydratase large subunit: Tsac_0226; propanediol dehydratase medium subunit: Tsac_0225; propanediol dehydratase small subunit: Tsac_0224.
- Propanal => Propanoyl-CoA. Propanal + NAD+ + CoA <=> Propanoyl-CoA + NADH + H+ (R09097, EC 1.2.1.87). Catalysed by propionaldehyde dehydrogenase: Tsac_0219.
